EMBL GEMs Psychroserpens burtonensis DSM 12212: Anaplerotic Reactions
Organism: Psychroserpens burtonensis DSM 12212
7 reactions and 9 genes.
The model file names no subsystems; reactions are grouped by the subsystem or pathway that their identifiers have in BiGG, VMH, KEGG or MetaCyc, so a group may be only a fragment of its pathway.

- Isocitrate → Glyoxylate + Succinate in the cytosol. Isocitrate lyase (EC 4.1.3.1), encoded by WP_028871936.1.
- Acetyl-CoA + Glyoxylate + H2O → CoA + H+ + L-Malate in the cytosol. Malate synthase (EC 2.3.3.9), encoded by WP_028871935.1.
- L-Malate + NADP+ → CO2 + NADPH + Pyruvate in the cytosol. Malic enzyme (NADP) (EC 1.1.1.40), encoded by WP_028871721.1.
- H2O + Diphosphate → H+ + 2 Phosphate in the cytosol. Inorganic diphosphatase (EC 3.6.1.1), encoded by WP_028871594.1 or WP_028872056.1 or WP_028872202.1 or WP_028872406.1.
- H2O + Inorganic triphosphate → H+ + Phosphate + Diphosphate in the cytosol. Inorganic triphosphatase (EC 3.6.1.25), encoded by WP_028872202.1 or WP_028872406.1.
- CO2 + H2O + Phosphoenolpyruvate → H+ + Oxaloacetate + Phosphate in the cytosol. Phosphoenolpyruvate carboxylase (EC 4.1.1.31), encoded by WP_028871478.1.
- ATP + Oxaloacetate → ADP + CO2 + Phosphoenolpyruvate in the cytosol. Phosphoenolpyruvate carboxykinase (EC 4.1.1.49), encoded by WP_028872819.1.

Genes: WP_028871936.1, WP_028871935.1, WP_028871721.1, WP_028871594.1, WP_028872056.1, WP_028872202.1, WP_028872406.1, WP_028871478.1, WP_028872819.1